L-arginine biosynthesis in Legionella brunensis

Class: Amino-acid biosynthesis. Proteins placed by automatic annotation (unreviewed entries).

Sub-pathway: N(2)-acetyl-L-ornithine from L-glutamate
Step 4 of 4: acetylornithine transaminase (EC 2.6.1.11). Genes: argD (Lbru_1296, A0A0W0SPD5)
  N(2)-acetyl-L-ornithine + 2-oxoglutarate = N-acetyl-L-glutamate 5-semialdehyde + L-glutamate [RHEA:18049]

Sub-pathway: carbamoyl phosphate from bicarbonate
Step 1 of 1: carbamoyl-phosphate synthase (glutamine-hydrolyzing) (EC 6.3.5.5). Genes: carA (Lbru_3177, A0A0W0S199)
  hydrogencarbonate + L-glutamine + 2 ATP + H2O = carbamoyl phosphate + L-glutamate + 2 ADP + phosphate + 2 H(+) [RHEA:18633]
  L-glutamine + H2O = L-glutamate + NH4(+) [RHEA:15889]
Step 1 of 1: carbamoyl-phosphate synthase (glutamine-hydrolyzing) (EC 6.3.5.5); carbamoyl-phosphate synthase (ammonia) (EC 6.3.4.16). Genes: carB (Lbru_0879, A0A0W0SQ33)
  hydrogencarbonate + L-glutamine + 2 ATP + H2O = carbamoyl phosphate + L-glutamate + 2 ADP + phosphate + 2 H(+) [RHEA:18633]
  hydrogencarbonate + NH4(+) + 2 ATP = carbamoyl phosphate + 2 ADP + phosphate + 2 H(+) [RHEA:18029]

Sub-pathway: L-arginine from L-ornithine and carbamoyl phosphate
Step 2 of 3: argininosuccinate synthase (EC 6.3.4.5). Genes: argG (Lbru_2745, A0A0W0S2Z1)
  L-citrulline + L-aspartate + ATP = 2-(N(omega)-L-arginino)succinate + AMP + diphosphate + H(+) [RHEA:10932]
Step 3 of 3: argininosuccinate lyase (EC 4.3.2.1). Genes: argH (Lbru_2746, A0A0W0S475)
  2-(N(omega)-L-arginino)succinate = fumarate + L-arginine [RHEA:24020]

Not placed at a step:
Other members. Genes: argR (Lbru_0942, A0A0W0SP23)
